CMP-3-deoxy-D-manno-octulosonate biosynthesis in Belnapia rosea

Class: Nucleotide-sugar biosynthesis. Proteins placed by automatic annotation (unreviewed entries).

Sub-pathway: CMP-3-deoxy-D-manno-octulosonate from 3-deoxy-D-manno-octulosonate and CTP
Step 1 of 1: 3-deoxy-manno-octulosonate cytidylyltransferase (EC 2.7.7.38). Genes: kdsB (SAMN04487779_10011185, A0A1G6MDV8)
  3-deoxy-alpha-D-manno-oct-2-ulosonate + CTP = CMP-3-deoxy-beta-D-manno-octulosonate + diphosphate [RHEA:23448]
